MapMan bin: Photosynthesis > CAM/C4 photosynthesis > phosphoenolpyruvate (PEP) carboxylase activity > PEP carboxylase
Species: Sequoiadendron giganteum
Database: MapMan bin assignment (PLAZA 5.0)
Identifier: 1.4.1.1
Parent bin: Photosynthesis > CAM/C4 photosynthesis > phosphoenolpyruvate (PEP) carboxylase activity

Genes assigned to this bin (1):
- SEGI_10409
